EMBL GEMs Paraoerskovia marina DSM 21750: Tyrosine, Tryptophan, and Phenylalanine Metabolism
Organism: Paraoerskovia marina DSM 21750
20 reactions and 21 genes.
The model file names no subsystems; reactions are grouped by the subsystem or pathway that their identifiers have in BiGG, VMH, KEGG or MetaCyc, so a group may be only a fragment of its pathway.

- D-Erythrose 4-phosphate + H2O + Phosphoenolpyruvate -> 2-Dehydro-3-deoxy-D-arabino-heptonate 7-phosphate + Phosphate in the cytosol. 3-deoxy-D-arabino-heptulosonate 7-phosphate synthetase (EC 2.5.1.54), encoded by WP_029253579.1 or WP_081829682.1.
- 2-Dehydro-3-deoxy-D-arabino-heptonate 7-phosphate -> 3-Dehydroquinate + Phosphate in the cytosol. 3-dehydroquinate synthase (EC 4.2.3.4), encoded by WP_029253458.1.
- 3-Dehydroquinate -> 3-Dehydroshikimate + H2O in the cytosol. 3-dehydroquinate dehydratase, irreversible (EC 4.2.1.10), encoded by WP_029253449.1.
- 3-Dehydroshikimate + H+ + NADPH <-> NADP+ + Shikimate in the cytosol. Shikimate dehydrogenase (EC 1.1.1.282), encoded by WP_029253462.1.
- ATP + Shikimate -> ADP + H+ + Shikimate 5-phosphate in the cytosol. Shikimate kinase (EC 2.7.1.71), encoded by WP_029253459.1.
- Phosphoenolpyruvate + Shikimate 5-phosphate <-> 5-O-(1-Carboxyvinyl)-3-phosphoshikimate + Phosphate in the cytosol. 3-phosphoshikimate 1-carboxyvinyltransferase (EC 2.5.1.19), encoded by WP_029253161.1 or WP_052366849.1.
- 5-O-(1-Carboxyvinyl)-3-phosphoshikimate -> Chorismate + Phosphate in the cytosol. Chorismate synthase (EC 4.2.3.5), encoded by WP_029253460.1.
- Chorismate + L-Glutamine -> Anthranilate + L-Glutamate + H+ + Pyruvate in the cytosol. Anthranilate synthase (EC 4.1.3.27), encoded by WP_029253325.1.
- Anthranilate + 5-Phospho-alpha-D-ribose 1-diphosphate -> Diphosphate + N-(5-Phospho-D-ribosyl)anthranilate in the cytosol. Anthranilate phosphoribosyltransferase (EC 2.4.2.18), encoded by WP_029253587.1.
- N-(5-Phospho-D-ribosyl)anthranilate -> 1-(2-Carboxyphenylamino)-1-deoxy-D-ribulose 5-phosphate in the cytosol. Phosphoribosylanthranilate isomerase (irreversible) (EC 5.3.1.24), encoded by WP_029252666.1.
- 1-(2-Carboxyphenylamino)-1-deoxy-D-ribulose 5-phosphate + H+ -> C'-(3-Indolyl)-glycerol 3-phosphate + CO2 + H2O in the cytosol. Indole-3-glycerol-phosphate synthase (EC 4.1.1.48), encoded by WP_029253329.1.
- C'-(3-Indolyl)-glycerol 3-phosphate + L-Serine -> Glyceraldehyde 3-phosphate + H2O + L-Tryptophan in the cytosol. Tryptophan synthase (indoleglycerol phosphate) (EC 4.2.1.20), encoded by WP_043109941.1 and WP_052367112.1.
- C'-(3-Indolyl)-glycerol 3-phosphate -> Glyceraldehyde 3-phosphate + Indole in the cytosol. Tryptophan synthase (indoleglycerol phosphate) (EC 4.2.1.20), encoded by WP_043109941.1 and WP_052367112.1.
- Indole + L-Serine -> H2O + L-Tryptophan in the cytosol. Tryptophan synthase (indole) (EC 4.2.1.20), encoded by WP_043109941.1 and WP_052367112.1.
- 2-Oxoglutarate + L-Phenylalanine <-> L-Glutamate + Phenylpyruvate in the cytosol. Phenylalanine transaminase (EC 2.6.1.9), encoded by WP_029252369.1 or WP_029252979.1 or WP_029253605.1.
- 2-Oxoglutarate + L-Tyrosine <-> 3-(4-Hydroxyphenyl)pyruvate + L-Glutamate in the cytosol. Tyrosine transaminase (EC 2.6.1.1, 2.6.1.5, 2.6.1.57), encoded by WP_029252369.1 or WP_029252979.1 or WP_029253605.1.
- Chorismate -> Prephenate in the cytosol. Chorismate mutase (EC 5.4.99.5), encoded by WP_029253372.1 or WP_052366848.1 or WP_052366933.1.
- NAD+ + Prephenate -> 3-(4-Hydroxyphenyl)pyruvate + CO2 + NADH in the cytosol. Prephenate dehydrogenase (EC 1.3.1.12), encoded by WP_052366849.1 or WP_052366933.1.
- H+ + Prephenate -> CO2 + H2O + Phenylpyruvate in the cytosol. Prephenate dehydratase (EC 4.2.1.91), encoded by WP_052366848.1.
- H+ + Indolepyruvate <-> CO2 + Indole 3 acetaldehyde in the cytosol. Indole 3 pyruvate decarboxylase (EC 4.1.1.74), no gene assigned.